Pathway: alpha-Linolenic acid metabolism - Alligator mississippiensis (American alligator)
KEGG pathway amj00592
Organism: Alligator mississippiensis (American alligator) (Eukaryotes > Animals > Reptiles > Crocodylia)
Projected from a reference pathway through KEGG orthologs, so not all of it need apply to this organism.
Class: Metabolism > Lipid metabolism

Reactions:
* OPC8-CoA => trans-2-Enoyl-OPC8-CoA. OPC8-CoA + FAD <=> trans-2-Enoyl-OPC8-CoA + FADH2 (R07888, EC 1.3.3.6). Catalysed by acyl-CoA oxidase: ACOX1 (102561327), ACOX3 (102568948), 102569403.
* 3-Oxo-OPC8-CoA => OPC6-CoA. OPC6-CoA + Acetyl-CoA <=> CoA + 3-Oxo-OPC8-CoA (R07891, EC 2.3.1.16). Catalysed by acetyl-CoA acyltransferase 1: ACAA1 (102562558).
* OPC6-CoA => trans-2-Enoyl-OPC6-CoA. OPC6-CoA + FAD <=> trans-2-Enoyl-OPC6-CoA + FADH2 (R07892, EC 1.3.3.6). Catalysed by acyl-CoA oxidase: ACOX1, ACOX3, 102569403.
* 3-Oxo-OPC6-CoA => OPC4-CoA. OPC4-CoA + Acetyl-CoA <=> CoA + 3-Oxo-OPC6-CoA (R07895, EC 2.3.1.16). Catalysed by acetyl-CoA acyltransferase 1: ACAA1.
* OPC4-CoA => trans-2-Enoyl-OPC4-CoA. OPC4-CoA + FAD <=> trans-2-Enoyl-OPC4-CoA + FADH2 (R07896, EC 1.3.3.6). Catalysed by acyl-CoA oxidase: ACOX1, ACOX3, 102569403.
* 3-Oxo-OPC4-CoA => (+)-7-Isojasmonic acid CoA. (+)-7-Isojasmonic acid CoA + Acetyl-CoA <=> CoA + 3-Oxo-OPC4-CoA (R07899, EC 2.3.1.16). Catalysed by acetyl-CoA acyltransferase 1: ACAA1.
* (9Z,12Z,15Z)-Octadecatrienoic acid => Stearidonic acid. (9Z,12Z,15Z)-Octadecatrienoic acid + Reduced acceptor + Oxygen <=> Stearidonic acid + Acceptor + 2 H2O (R07861, EC 1.14.19.-). Catalysed by acyl-CoA 6-desaturase (Delta-6 desaturase): FADS2 (102563693).
* Phosphatidylcholine => (9Z,12Z,15Z)-Octadecatrienoic acid. Phosphatidylcholine + H2O <=> 1-Acyl-sn-glycero-3-phosphocholine + (9Z,12Z,15Z)-Octadecatrienoic acid (R07859, EC 3.1.1.4). Catalysed by secretory phospholipase A2: 102561536, PLA2G10 (102563866), 102567178, PLA2G2D (102567413), PLA2G1B (102570192), 102571295, PLA2G12A (102572276), PLA2G3 (102572657), 102576954, PLA2G12B (102577237); phospholipase B1, membrane-associated: PLB1 (102566737); cytosolic phospholipase A2: PLA2G4A (102564564), PLA2G4B (102568256), PLA2G4F.1 (102568705), PLA2G4C (102570036), 102571167, 102571708, 102571930, 102572385, PLA2G4E (102572619), PLA2G4D (102572848), 102573092, PLA2G4F (102573324), 106736657; HRAS-like suppressor 3: 102564390, 102569896, PLA2G16 (102576776), 106737601.
* Phosphatidylcholine => (9Z,12Z,15Z)-Octadecatrienoic acid. Phosphatidylcholine + H2O <=> 2-Acyl-sn-glycero-3-phosphocholine + (9Z,12Z,15Z)-Octadecatrienoic acid (R07860, EC 3.1.1.32). Catalysed by HRAS-like suppressor 3: 102564390, 102569896, PLA2G16, 106737601.
